MapMan bin: Protein biosynthesis > aminoacyl-tRNA synthetase activities > glutamyl-tRNA-dependent amidotransferase complex > component GatA
Species: Digitaria exilis
Database: MapMan bin assignment (PLAZA 5.0)
Identifier: 17.2.8.1
Parent bin: Protein biosynthesis > aminoacyl-tRNA synthetase activities > glutamyl-tRNA-dependent amidotransferase complex

Genes assigned to this bin (2):
- Dexi7A01G0020630
- GATA
